A KEGG organism pathway
Organism: Crocuta crocuta (spotted hyena) (Eukaryotes > Animals > Mammals > Carnivora)
Derived from the reference map by orthology, which does not show that the pathway is active here.
Only part of this genome's gene assignments is listed here.

## Interactions and regulation (reference wiring, genes placed by orthology)
TGFBR1 phosphorylates SMAD2/SMAD3.
SMAD2/SMAD3 activates SMAD4.
AGTR1 indirectly activates TGFB2/TGFB3 and TGFB1.
TGFB1 activates TGFBR2.
TGFB2/TGFB3 activates TGFBR2.
Calcium cation activates PRKCA group (PRKCA, PRKCB, PRKCD, PRKCE).
PRKCA group indirectly activates MAPK1/MAPK3, MAPK13 group (MAPK13, MAPK14, MAPK11, MAPK12) and MAPK9/MAPK8/MAPK10 by phosphorylation.
PRKCA group indirectly activates CYBB/NOX4.
MAPK13 group indirectly activates JUN and RELA/NFKB1.
MAPK13 group indirectly activates SMAD2/SMAD3 by phosphorylation.
JUN induces expression of TGFB1, AGER, VEGFB/VEGFD/VEGFC, 144219592 [CCL2], SERPINE1, SELE, ICAM1, MMP2, IL1B, IL6, CXCL8, TNF, F3 and EDN1.
RELA/NFKB1 induces expression of AGER, VEGFB/VEGFD/VEGFC, 144219592 [CCL2], SERPINE1, SELE, ICAM1, MMP2, IL1B, IL6, CXCL8, TNF, F3 and EDN1.
MAPK1/MAPK3 indirectly activates JUN and RELA/NFKB1.
MAPK1/MAPK3 indirectly activates SMAD2/SMAD3 by phosphorylation.
MAPK9/MAPK8/MAPK10 indirectly activates JUN and RELA/NFKB1.
[Protein]-N(epsilon)-(carboxymethyl)lysine/[Protein]-N(epsilon)-(carboxyethyl)lysine/[Protein]-pyrraline activates AGER.
AGER activates CYBB/NOX4 and DIAPH1.
AGER indirectly activates PLCD3 group (PLCD3, PLCD4, PLCD1, PLCB1, PLCB4, PLCB3, PLCB2, PLCG1, PLCG2, PLCE1) and PIK3CB group (PIK3CB, PIK3CD, PIK3CA, PIK3R3, PIK3R1, PIK3R2).
AGER activates JAK2 by phosphorylation.
PLCD3 group activates Diacylglycerol and D-myo-Inositol 1,4,5-trisphosphate.
Diacylglycerol activates PRKCA group.
DIAPH1 indirectly activates RAC1/CDC42.
RAC1/CDC42 indirectly activates MAPK9/MAPK8/MAPK10 and MAPK13 group.
PIK3CB group indirectly activates AKT3/AKT2/AKT1 and CASP3.
AKT3/AKT2/AKT1 indirectly activates RELA/NFKB1.
JAK2 activates STAT3, STAT1/STAT3 and STAT5A/144243970 [STAT5B] by phosphorylation.
STAT3 induces expression of PIM1 and NFATC1.
PIM1 indirectly activates NFATC1.
STAT5A/144243970 [STAT5B] induces expression of CCND1.
STAT1/STAT3 induces expression of COL1A2/COL1A1.
HRAS/KRAS/NRAS indirectly activates MAPK1/MAPK3 and MAPK13 group.
N-Acylsphingosine indirectly activates MAPK9/MAPK8/MAPK10 and MAPK13 group.
MAPK13 group indirectly activates FOXO1 and BAX.
MAPK13 group indirectly inhibits BCL2.
BAX indirectly activates CASP3.
BCL2 indirectly activates CASP3.
MAPK9/MAPK8/MAPK10 indirectly activates FOXO1 and BAX.
MAPK9/MAPK8/MAPK10 indirectly inhibits BCL2.
NOS3 indirectly activates MAPK13 group and MAPK9/MAPK8/MAPK10.
AGER indirectly activates PRKCB.
PRKCB indirectly activates MAPK9/MAPK8/MAPK10.

## Genes
PIK3CB (144225483): phosphatidylinositol-4,5-bisphosphate 3-kinase catalytic subunit alpha/beta/delta [K00922; EC 2.7.1.153]
PIK3CD (144231399): phosphatidylinositol-4,5-bisphosphate 3-kinase catalytic subunit alpha/beta/delta [K00922; EC 2.7.1.153]
PIK3CA (144236923): phosphatidylinositol-4,5-bisphosphate 3-kinase catalytic subunit alpha/beta/delta [K00922; EC 2.7.1.153]
PLCG1 (144243748): phosphatidylinositol phospholipase C, gamma-1 [K01116; EC 3.1.4.11]
MMP2 (144220892): matrix metalloproteinase-2 (gelatinase A) [K01398; EC 3.4.24.24]
CDK4 (144226223): cyclin-dependent kinase 4 [K02089; EC 2.7.11.22]
BAX (144217673): apoptosis regulator BAX [K02159]
BCL2 (144242671): apoptosis regulator Bcl-2 [K02161]
CASP3 (144229922): caspase 3 [K02187; EC 3.4.22.56]
NFKB1 (144224662): nuclear factor NF-kappa-B p105 subunit [K02580]
PIK3R3 (144221580): phosphoinositide-3-kinase regulatory subunit alpha/beta/delta [K02649]
PIK3R1 (144239466): phosphoinositide-3-kinase regulatory subunit alpha/beta/delta [K02649]
PIK3R2 (144242202): phosphoinositide-3-kinase regulatory subunit alpha/beta/delta [K02649]
PRKCA (144244983): classical protein kinase C alpha type [K02677; EC 2.7.11.13]
HRAS (144239339): GTPase HRas [K02833]
TNF (144228961): tumor necrosis factor superfamily, member 2 [K03156]
F3 (144216727): coagulation factor III (tissue factor) [K03901]
SERPINE1 (144242865): plasminogen activator inhibitor 1 [K03982]
AGTR1 (144233058): angiotensin II receptor type 1 [K04166]
MAPK1 (144216498): mitogen-activated protein kinase 1/3 [K04371; EC 2.7.11.24]
MAPK3 (144228564): mitogen-activated protein kinase 1/3 [K04371; EC 2.7.11.24]
TGFBR2 (144228822): TGF-beta receptor type-2 [K04388; EC 2.7.11.30]
RAC1 (144227158): Ras-related C3 botulinum toxin substrate 1 [K04392]
CDC42 (144241058): cell division control protein 42 [K04393]
MAPK9 (144216810): mitogen-activated protein kinase 8/9/10 (c-Jun N-terminal kinase) [K04440; EC 2.7.11.24]
MAPK8 (144217028): mitogen-activated protein kinase 8/9/10 (c-Jun N-terminal kinase) [K04440; EC 2.7.11.24]
MAPK10 (144232328): mitogen-activated protein kinase 8/9/10 (c-Jun N-terminal kinase) [K04440; EC 2.7.11.24]
MAPK13 (144224078): p38 MAP kinase [K04441; EC 2.7.11.24]
MAPK14 (144224079): p38 MAP kinase [K04441; EC 2.7.11.24]
MAPK11 (144226432): p38 MAP kinase [K04441; EC 2.7.11.24]
MAPK12 (144226613): p38 MAP kinase [K04441; EC 2.7.11.24]
NFATC1 (144222193): nuclear factor of activated T-cells, cytoplasmic 1 [K04446]
JAK2 (144227715): Janus kinase 2 [K04447; EC 2.7.10.2]
JUN (144234782): transcription factor AP-1 [K04448]
AKT3 (144229726): RAC serine/threonine-protein kinase [K04456; EC 2.7.11.1]
AKT2 (144239761): RAC serine/threonine-protein kinase [K04456; EC 2.7.11.1]
AKT1 (144241842): RAC serine/threonine-protein kinase [K04456; EC 2.7.11.1]
SMAD2 (144242736): mothers against decapentaplegic homolog 2 [K04500]
SMAD4 (144242617): mothers against decapentaplegic homolog 4 [K04501]
CCND1 (144233558): G1/S-specific cyclin-D1 [K04503]
IL1B (144239426): interleukin 1 beta [K04519]
TGFBR1 (144225018): TGF-beta receptor type-1 [K04674; EC 2.7.11.30]
STAT3 (144244005): signal transducer and activator of transcription 3 [K04692]
PIM1 (144224059): proto-oncogene serine/threonine-protein kinase Pim-1 [K04702; EC 2.7.11.1]
RELA (144227977): transcription factor p65 [K04735]
IL6 (144226285): interleukin 6 [K05405]
VEGFD (144236038): vascular endothelial growth factor C/D [K05449]
VEGFC (144243921): vascular endothelial growth factor C/D [K05449]
FN1 (144218733): fibronectin 1 [K05717]
DIAPH1 (144235277): diaphanous 1 [K05740]
PLCD3 (144217971): phosphatidylinositol phospholipase C, delta [K05857; EC 3.1.4.11]
PLCD4 (144218660): phosphatidylinositol phospholipase C, delta [K05857; EC 3.1.4.11]
PLCD1 (144239837): phosphatidylinositol phospholipase C, delta [K05857; EC 3.1.4.11]
PLCB1 (144219189): phosphatidylinositol phospholipase C, beta [K05858; EC 3.1.4.11]
PLCB4 (144219198): phosphatidylinositol phospholipase C, beta [K05858; EC 3.1.4.11]
PLCB3 (144227830): phosphatidylinositol phospholipase C, beta [K05858; EC 3.1.4.11]
PLCB2 (144231817): phosphatidylinositol phospholipase C, beta [K05858; EC 3.1.4.11]
PLCG2 (144223356): phosphatidylinositol phospholipase C, gamma-2 [K05859; EC 3.1.4.11]
PLCE1 (144244373): phosphatidylinositol phospholipase C, epsilon [K05860; EC 3.1.4.11]
PRKCD (144219509): novel protein kinase C delta type [K06068; EC 2.7.11.13]
COL1A2 (144232534): collagen type I alpha [K06236]
COL1A1 (144242039): collagen type I alpha [K06236]
COL4A1 (144223304): collagen type IV alpha [K06237]
COL4A2 (144223305): collagen type IV alpha [K06237]
144229330: collagen type IV alpha [K06237]
COL4A3 (144229331): collagen type IV alpha [K06237]
COL4A6 (144239547): collagen type IV alpha [K06237]
COL4A5 (144239654): collagen type IV alpha [K06237]
ICAM1 (144234600): intercellular adhesion molecule 1 [K06490]
SELE (144229661): selectin, endothelial cell [K06494]
CDKN1B (144225278): cyclin-dependent kinase inhibitor 1B [K06624]
FOXO1 (144222110): forkhead box protein O1 [K07201]
KRAS (144240285): GTPase KRas [K07827]
NRAS (144233955): GTPase NRas [K07828]
CXCL8 (144220146): interleukin 8 [K10030]
STAT1 (144244861): signal transducer and activator of transcription 1 [K11220]
STAT5A (144243969): signal transducer and activator of transcription 5A [K11223]
144243970: signal transducer and activator of transcription 5B [K11224]
NOS3 (144229061): nitric-oxide synthase, endothelial [K13242; EC 1.14.13.39]
TGFB1 (144239726): transforming growth factor beta-1 [K13375]
TGFB2 (144227769): transforming growth factor beta-2 [K13376]
TGFB3 (144220503): transforming growth factor beta-3 [K13377]
144219592: C-C motif chemokine 2 [K14624]
EDN1 (144236374): endothelin-1 [K16366]
VEGFB (144227829): vascular endothelial growth factor B [K16858]
PRKCE (144219326): novel protein kinase C epsilon type [K18050; EC 2.7.11.13]
PRKCB (144228651): classical protein kinase C beta type [K19662; EC 2.7.11.13]
AGER (144229011): receptor for advanced glycosylation end products [K19722]
CYBB (144232356): NADPH oxidase 2 [K21421; EC 1.-.-.-]
NOX4 (144230705): NADPH oxidase 4 [K21423; EC 1.6.3.-]
SMAD3 (144217207): mothers against decapentaplegic homolog 3 [K23605]

The pathway described above: AGE-RAGE signaling pathway in diabetic complications - Crocuta crocuta (spotted hyena)
KEGG pathway ccru04933
Class: Human Diseases > Endocrine and metabolic disease
